Organism: Avena sativa

Inferred computationally, by protein orthology, from the curated rice pathway; names of forms and residue numbers follow that pathway's proteins.

Steps (the source gives no order):

(1) Conversion of L-Glu to L-Asp
L-Glu + OA -> L-Asp + 2OG
Compartment: plastid stroma
Catalyst: aspartate aminotransferase, L-aspartate:2-oxoglutarate transaminase activity (EC 2.6.1.1)
Where:
  L-Glu = L-glutamate(1-)
  OA = oxaloacetate(2-)
  L-Asp = L-aspartate(1-)
  2OG = 2-oxoglutarate(2-)
  aspartate aminotransferase = any of Homologues of aspartate aminotransferase, Homologues of aspartate transaminase, Homologues of Aminotransferase
  Homologues of aspartate aminotransferase = any of AVESA.00001b.r3.3Cg0002341, AVESA.00001b.r3.3Ag0002094, AVESA.00001b.r3.3Dg0001649
  Homologues of aspartate transaminase = any of AVESA.00001b.r3.6Cg0002252, AVESA.00001b.r3.6Dg0000181, AVESA.00001b.r3.6Ag0000458
  Homologues of Aminotransferase = any of AVESA.00001b.r3.1Ag0003106, AVESA.00001b.r3.4Cg0003347, AVESA.00001b.r3.1Dg0001610, AVESA.00001b.r3.1Ag0001581
Follows, from another pathway: Asparaginase

(2) Formation of L-Asn catalyzed by asparagine synthase
L-Gln + L-Asp + ATP + H2O -> PPi + L-Glu + L-Asn + AMP
Compartment: cytosol
Catalyst: Homologues of asparagine synthetase, asparagine synthase (glutamine-hydrolyzing) activity (EC 6.3.5.4)
Where:
  L-Gln = L-glutamine zwitterion
  L-Asn = L-asparagine zwitterion
  Homologues of asparagine synthetase = any of AVESA.00001b.r3.5Dg0001225, AVESA.00001b.r3.5Cg0001005, AVESA.00001b.r3.5Ag0001592
Follows, from another pathway: Aspartate aminotransferase

(3) Formation of L-Asn catalyzed by aspartate-ammonia ligase
L-Asp + NH3 + ATP -> PPi + L-Asn + AMP
Compartment: cytosol
Catalyst: Homologues of asparagine synthetase, aspartate-ammonia ligase activity (EC 6.3.1.1)

Genes (13): AVESA.00001b.r3.1Ag0001581, AVESA.00001b.r3.1Ag0003106, AVESA.00001b.r3.1Dg0001610, AVESA.00001b.r3.3Ag0002094, AVESA.00001b.r3.3Cg0002341, AVESA.00001b.r3.3Dg0001649, AVESA.00001b.r3.4Cg0003347, AVESA.00001b.r3.5Ag0001592, AVESA.00001b.r3.5Cg0001005, AVESA.00001b.r3.5Dg0001225, AVESA.00001b.r3.6Ag0000458, AVESA.00001b.r3.6Cg0002252, AVESA.00001b.r3.6Dg0000181

Pathway: Asparagine biosynthesis
Plant Reactome R-ASA-1119553; GO: obsolete L-asparagine biosynthetic process from oxaloacetate (GO:0019266)

Parent pathway: Amino acid biosynthesis